Prephenate biosynthesis in Pasteurella dagmatis ATCC 43325

Class: Metabolic intermediate biosynthesis. Proteins placed by automatic annotation (unreviewed entries).

Sub-pathway: prephenate from chorismate
Step 1 of 1: chorismate mutase (EC 5.4.99.5); prephenate dehydratase (EC 4.2.1.51). Genes: pheA (HMPREF0621_1799, C9PS25)
  chorismate = prephenate [RHEA:13897]
  prephenate + H(+) = 3-phenylpyruvate + CO2 + H2O [RHEA:21648]

Not placed at a step:
Other members. Genes: tyrA (HMPREF0621_1324, C9PQE2)
